A KEGG organism pathway
Organism: Nitrosococcus halophilus (Prokaryotes > Bacteria > other Gammaproteobacteria > Nitrosococcus)
Genes are placed on KEGG's reference pathway by orthology. The organism may not use every step.

[Genes]
- Nhal_1332: hypothetical protein [K03208]
- Nhal_1928: serine O-acetyltransferase [K00640; EC 2.3.1.30]

The pathway described above: Exopolysaccharide biosynthesis - Nitrosococcus halophilus
KEGG pathway nhl00543
Class: Metabolism > Glycan biosynthesis and metabolism
